Lipopolysaccharide biosynthesis in Magnetospirillum gryphiswaldense MSR-1

Class: Bacterial outer membrane biogenesis. Proteins placed by automatic annotation (unreviewed entries).

Member: 3-deoxy-8-phosphooctulonate synthase (EC 2.5.1.55). Genes: kdsA (MGMSRv2__0961, V6F1J9)
  D-arabinose 5-phosphate + phosphoenolpyruvate + H2O = 3-deoxy-alpha-D-manno-2-octulosonate-8-phosphate + phosphate [RHEA:14053]
Member: 3-deoxy-manno-octulosonate cytidylyltransferase (EC 2.7.7.38). Genes: kdsB (MGMSRv2__3873, V6F8M2)
  3-deoxy-alpha-D-manno-oct-2-ulosonate + CTP = CMP-3-deoxy-beta-D-manno-octulosonate + diphosphate [RHEA:23448]
